Siroheme biosynthesis in Neisseria dentiae

Class: Porphyrin-containing compound metabolism. Proteins placed by automatic annotation (unreviewed entries).

Sub-pathway: precorrin-2 from uroporphyrinogen III
Step 1 of 1: uroporphyrinogen-III C-methyltransferase (EC 2.1.1.107); precorrin-2 dehydrogenase (EC 1.3.1.76); sirohydrochlorin ferrochelatase (EC 4.99.1.4). Genes: cysG (BWD09_11235, A0A1X3D3P3)
  uroporphyrinogen III + 2 S-adenosyl-L-methionine = precorrin-2 + 2 S-adenosyl-L-homocysteine + H(+) [RHEA:32459]
  precorrin-2 + NAD(+) = sirohydrochlorin + NADH + 2 H(+) [RHEA:15613]
  siroheme + 2 H(+) = sirohydrochlorin + Fe(2+) [RHEA:24360]
